Pathway: Colorectal cancer - Phocoena phocoena (harbor porpoise)
KEGG pathway pphc05210
Organism: Phocoena phocoena (harbor porpoise) (Eukaryotes > Animals > Mammals > Artiodactyla)
Projected from a reference pathway through KEGG orthologs, so not all of it need apply to this organism.
Only part of this genome's gene assignments is listed here.
Class: Human Diseases > Cancer: specific types

## Interactions and regulation (reference wiring, genes placed by orthology)
  GSK3B has lost its interaction with CTNNB1.
  CTNNB1 activates TCF7/TCF7L2/LEF1.
  TCF7/TCF7L2/LEF1 induces expression of MYC and CCND1.
  KRAS activates PIK3CB group (PIK3CB, PIK3CA, PIK3CD, PIK3R1, PIK3R2, PIK3R3), BRAF/RAF1/ARAF and RALGDS.
  PIK3CB group activates AKT1/AKT3/AKT2.
  AKT1/AKT3/AKT2 phosphorylates GSK3B, BAD and CASP9.
  BRAF/RAF1/ARAF phosphorylates MAP2K1/MAP2K2.
  MAP2K1/MAP2K2 phosphorylates MAPK1/MAPK3.
  MAPK1/MAPK3 phosphorylates JUN, FOS and MYC.
  MYC induces expression of CCND1.
  FOS induces expression of CCND1.
  JUN induces expression of CCND1.
  RALGDS activates RALA/RALB.
  RALA/RALB activates RAC1 group (RAC1, RAC2, RAC3, RHOA).
  RAC1 group activates MAPK9/MAPK10/MAPK8.
  The complex of TGFBR1 + TGFBR2 has lost its interaction with SMAD2/SMAD3.
  SMAD2/SMAD3 binds SMAD4.
  CASP3 activates DCC.
  DCC has lost its interaction with the complex of CASP9 + APPL1.
  The complex of CASP9 + APPL1 has lost its interaction with CASP3.
  BAX inhibits BCL2.
  EGF activates EGFR.
  EGFR activates GRB2.
  EGFR indirectly activates PIK3CB group.
  GRB2 activates SOS2/SOS1.
  SOS2/SOS1 activates HRAS/KRAS/NRAS.
  HRAS/KRAS/NRAS activates BRAF/RAF1/ARAF.
  BRAF/RAF1/ARAF activates MAP2K1/MAP2K2 by phosphorylation.
  MAP2K1/MAP2K2 activates MAPK1/MAPK3 by phosphorylation.
  PIK3CB group activates Phosphatidylinositol-3,4,5-trisphosphate.
  Phosphatidylinositol-3,4,5-trisphosphate activates AKT1/AKT3/AKT2.
  AKT1/AKT3/AKT2 activates MTOR.
  MTOR activates RPS6KB2/RPS6KB1.
  PMAIP1 inhibits BCL2.
  BCL2L11 inhibits BCL2.
  BAD inhibits BCL2.
  BBC3 inhibits BCL2.
  TP53 has lost its interaction with CDKN1A, GADD45B/GADD45G/GADD45A, BAX, BAK1, DDB2 and POLK.
  TGFA activates EGFR.
  EREG activates EGFR.
  AREG activates EGFR.

## Genes
  PIK3CB (136121894): phosphatidylinositol-4,5-bisphosphate 3-kinase catalytic subunit alpha/beta/delta [K00922; EC 2.7.1.153]
  PIK3CA (136122218): phosphatidylinositol-4,5-bisphosphate 3-kinase catalytic subunit alpha/beta/delta [K00922; EC 2.7.1.153]
  PIK3CD (136137001): phosphatidylinositol-4,5-bisphosphate 3-kinase catalytic subunit alpha/beta/delta [K00922; EC 2.7.1.153]
  APC2 (136120464): adenomatosis polyposis coli protein [K02085]
  APC (136120990): adenomatosis polyposis coli protein [K02085]
  CTNNB1 (136129187): catenin beta 1 [K02105]
  AXIN1 (136134576): axin 1 [K02157]
  BAD (136126550): Bcl-2-antagonist of cell death [K02158]
  BAX (136140446): apoptosis regulator BAX [K02159]
  BCL2 (136132770): apoptosis regulator Bcl-2 [K02161]
  CASP3 (136141701): caspase 3 [K02187; EC 3.4.22.56]
  TCF7 (136119963): transcription factor 7 [K02620]
  PIK3R1 (136120986): phosphoinositide-3-kinase regulatory subunit alpha/beta/delta [K02649]
  PIK3R2 (136121133): phosphoinositide-3-kinase regulatory subunit alpha/beta/delta [K02649]
  PIK3R3 (136139988): phosphoinositide-3-kinase regulatory subunit alpha/beta/delta [K02649]
  HRAS (136127647): GTPase HRas [K02833]
  GSK3B (136122492): glycogen synthase kinase 3 beta [K03083; EC 2.7.11.26]
  SOS2 (136118126): son of sevenless [K03099]
  SOS1 (136133713): son of sevenless [K03099]
  POLK (136119975): DNA polymerase kappa [K03511; EC 2.7.7.7]
  EGF (136123312): (RefSeq) pro-epidermal growth factor isoform X1 [K04357]
  EGFR (136127833): epidermal growth factor receptor [K04361; EC 2.7.10.1]
  GRB2 (136138086): growth factor receptor-bound protein 2 [K04364]
  BRAF (136128398): B-Raf proto-oncogene serine/threonine-protein kinase [K04365; EC 2.7.11.1]
  RAF1 (136129277): RAF proto-oncogene serine/threonine-protein kinase [K04366; EC 2.7.11.1]
  MAP2K1 (136118026): mitogen-activated protein kinase kinase 1 [K04368; EC 2.7.12.2]
  MAP2K2 (136120576): mitogen-activated protein kinase kinase 2 [K04369; EC 2.7.12.2]
  MAPK1 (136133325): mitogen-activated protein kinase 1/3 [K04371; EC 2.7.11.24]
  MAPK3 (136134400): mitogen-activated protein kinase 1/3 [K04371; EC 2.7.11.24]
  MYC (136136833): Myc proto-oncogene protein [K04377]
  FOS (136117901): proto-oncogene protein c-fos [K04379]
  AXIN2 (136138309): axin 2 [K04385]
  TGFBR2 (136128821): TGF-beta receptor type-2 [K04388; EC 2.7.11.30]
  RAC1 (136135112): Ras-related C3 botulinum toxin substrate 1 [K04392]
  CASP9 (136125176): caspase 9 [K04399; EC 3.4.22.62]
  GADD45B (136120753): growth arrest and DNA-damage-inducible protein [K04402]
  GADD45G (136124296): growth arrest and DNA-damage-inducible protein [K04402]
  GADD45A (136125935): growth arrest and DNA-damage-inducible protein [K04402]
  MAPK9 (136120654): mitogen-activated protein kinase 8/9/10 (c-Jun N-terminal kinase) [K04440; EC 2.7.11.24]
  MAPK10 (136123458): mitogen-activated protein kinase 8/9/10 (c-Jun N-terminal kinase) [K04440; EC 2.7.11.24]
  MAPK8 (136136253): mitogen-activated protein kinase 8/9/10 (c-Jun N-terminal kinase) [K04440; EC 2.7.11.24]
  JUN (136124869): transcription factor AP-1 [K04448]
  TP53 (136138321): tumor protein p53 [K04451]
  AKT1 (136118632): RAC serine/threonine-protein kinase [K04456; EC 2.7.11.1]
  AKT3 (136136354): RAC serine/threonine-protein kinase [K04456; EC 2.7.11.1]
  AKT2 (136141045): RAC serine/threonine-protein kinase [K04456; EC 2.7.11.1]
  TCF7L2 (136135944): transcription factor 7-like 2 [K04491]
  LEF1 (136123507): lymphoid enhancer-binding factor 1 [K04492]
  SMAD2 (136132964): mothers against decapentaplegic homolog 2 [K04500]
  SMAD4 (136132427): mothers against decapentaplegic homolog 4 [K04501]
  CCND1 (136126616): G1/S-specific cyclin-D1 [K04503]
  RHOA (136129266): Ras homolog gene family, member A [K04513]
  TGFBR1 (136124089): TGF-beta receptor type-1 [K04674; EC 2.7.11.30]
  RPS6KB2 (136126301): ribosomal protein S6 kinase beta [K04688; EC 2.7.11.1]
  RPS6KB1 (136138902): ribosomal protein S6 kinase beta [K04688; EC 2.7.11.1]
  CDKN1A (136129401): cyclin-dependent kinase inhibitor 1A [K06625]
  DCC (136132502): deleted in colorectal carcinoma [K06765]
  MTOR (136123072): serine/threonine-protein kinase mTOR [K07203; EC 2.7.11.1]
  KRAS (136130334): GTPase KRas [K07827]
  NRAS (136125894): GTPase NRas [K07828]
  RALA (136128185): Ras-related protein Ral-A [K07834]
  RALB (136125711): Ras-related protein Ral-B [K07835]
  RAC2 (136130879): Ras-related C3 botulinum toxin substrate 2 [K07860]
  RAC3 (136138781): Ras-related C3 botulinum toxin substrate 3 [K07861]
  RALGDS (136124379): ral guanine nucleotide dissociation stimulator [K08732]
  APPL1 (136128792): DCC-interacting protein 13 alpha [K08733]
  MLH1 (136129718): DNA mismatch repair protein MLH1 [K08734]
  MSH2 (136133762): DNA mismatch repair protein MSH2 [K08735]
  MSH3 (136120586): DNA mismatch repair protein MSH3 [K08736]
  MSH6 (136133850): DNA mismatch repair protein MSH6 [K08737]
  136129528: cytochrome c-like [K08738]
  TGFA (136133771): (RefSeq) protransforming growth factor alpha isoform X1 [K08774]
  ARAF (136142657): A-Raf proto-oncogene serine/threonine-protein kinase [K08845; EC 2.7.11.1]
  AREG (136123541): (RefSeq) amphiregulin isoform X1 [K09782]
  EREG (136123155): (RefSeq) proepiregulin [K09784]
  PMAIP1 (136133253): phorbol-12-myristate-13-acetate-induced protein 1 [K10131]
  BBC3 (136141380): Bcl-2-binding component 3 [K10132]
  DDB2 (136126826): DNA damage-binding protein 2 [K10140]
  TGFB1 (136141311): (RefSeq) transforming growth factor beta-1 proprotein isoform X1 [K13375]
  TGFB2 (136119939): (RefSeq) transforming growth factor beta-2 proprotein isoform X1 [K13376]
  TGFB3 (136119455): (RefSeq) transforming growth factor beta-3 proprotein [K13377]
  BAK1 (136129473): Bcl-2 homologous antagonist/killer [K14021]
  BCL2L11 (136133730): Bcl-2-like protein 11 [K16341]
  SMAD3 (136119375): mothers against decapentaplegic homolog 3 [K23605]
